Carbohydrate-active enzymes of one genome, by CAZy family (locus or protein name [GenBank protein]).
Glycoside Hydrolases (GH) in 84 proteins; GlycosylTransferases (GT) in 56 proteins; Polysaccharide Lyases (PL) in 4 proteins; Carbohydrate Esterases (CE) in 5 proteins; Auxiliary Activitys (AA) in 1 proteins; Carbohydrate-Binding Modules (CBM) in 24 proteins

GH1
  ISN73_20360 [XRD83526.1]
GH2
  ISN73_09980 [XRD86195.1]
  ISN73_09730 [XRD85732.1]
  ISN73_21775 [XRD83784.1]
GH2+CBM32+CBM57+CBM57+GH64
  ISN73_10900 [XRD85933.1]
GH3
  ISN73_04145 [XRD84725.1]
  ISN73_13330 (NagZ) [XRD82268.1]
  ISN73_11705 [XRD81978.1]
  ISN73_11570 [XRD81958.1]
GH4
  ISN73_09010 [XRD85600.1]
GH5
  ISN73_18940 [XRD86351.1]
  ISN73_10230 [XRD85817.1]
GH9
  ISN73_20285 [XRD83511.1]
GH12
  ISN73_11510 [XRD81947.1]
GH13
  ISN73_01520 [XRD84249.1]
  ISN73_01505 [XRD84246.1]
GH16
  ISN73_08500 [XRD85508.1]
GH17
  ISN73_19140 [XRD83303.1]
GH17+GT2
  ISN73_17025 [XRD82926.1]
GH18
  ISN73_11710 [XRD81979.1]
  ISN73_06065 [XRD85070.1]
  ISN73_02395 [XRD84410.1]
GH20
  ISN73_10490 [XRD85863.1]
  ISN73_11670 [XRD81973.1]
  ISN73_20280 [XRD83510.1]
GH23
  ISN73_19145 [XRD83304.1]
  ISN73_17525 [XRD83016.1]
GH23+CBM50
  ISN73_13505 [XRD86263.1]
  ISN73_07435 [XRD85312.1]
GH26
  ISN73_22570 [XRD83932.1]
GH27
  ISN73_18065 [XRD86336.1]
  ISN73_09325 [XRD85658.1]
GH28
  ISN73_12740 [XRD86255.1]
GH29
  ISN73_11715 [XRD86236.1]
  ISN73_11775 [XRD81989.1]
  ISN73_22495 [XRD86405.1]
  ISN73_11665 [XRD86233.1]
GH30
  ISN73_03015 [XRD84523.1]
GH31
  ISN73_00065 [XRD83993.1]
  ISN73_01525 [XRD84250.1]
  ISN73_13560 [XRD82304.1]
GH33
  ISN73_11695 [XRD86234.1]
GH35
  ISN73_09025 [XRD85601.1]
  ISN73_11700 [XRD86235.1]
  ISN73_18060 [XRD86335.1]
  ISN73_14710 [XRD82507.1]
  ISN73_11575 [XRD86229.1]
GH36
  ISN73_14715 [XRD86279.1]
  ISN73_10075 [XRD86196.1]
GH37
  ISN73_18000 [XRD83099.1]
GH39
  ISN73_01530 [XRD84251.1]
GH43+CBM91
  ISN73_11515 [XRD81948.1]
GH50
  ISN73_02445 [XRD84419.1]
GH51
  ISN73_07370 [XRD85302.1]
  ISN73_11225 [XRD85993.1]
GH63
  ISN73_14975 [XRD82555.1]
GH65
  ISN73_17985 [XRD83096.1]
  ISN73_17995 [XRD83098.1]
  ISN73_17970 (PgmB) [XRD83094.1]
GH67
  ISN73_02420 [XRD86074.1]
GH73
  ISN73_20105 (FlgJ) [XRD83477.1]
GH74
  ISN73_11580 [XRD86230.1]
  ISN73_11215 [XRD85991.1]
GH76
  ISN73_07955 [XRD85408.1]
GH89
  ISN73_03095 (fragment) [XRD84538.1]
GH92
  ISN73_21870 [XRD83801.1]
  ISN73_18030 [XRD83105.1]
GH92+CBM32
  ISN73_17055 [XRD82931.1]
GH95
  ISN73_10070 [XRD85793.1]
GH103
  ISN73_02850 (MltB) [XRD84492.1]
GH104
  ISN73_11440 [XRD81935.1]
GH125
  ISN73_21780 [XRD83785.1]
GH144
  ISN73_20385 [XRD83531.1]
GH171
  ISN73_21420 [XRD83721.1]
GHnc
  ISN73_18450 [XRD83179.1]
  ISN73_17340 [XRD82981.1]
  ISN73_12365 [XRD86249.1]
GT1
  ISN73_16410 [XRD82817.1]
GT2
  ISN73_11595 [XRD81959.1]
  ISN73_17630 [XRD83033.1]
  ISN73_16405 [XRD82816.1]
  ISN73_14305 (PgaC) [XRD82433.1]
  ISN73_02695 [XRD84461.1]
  ISN73_22050 [XRD83836.1]
  ISN73_20840 [XRD83613.1]
  ISN73_08855 [XRD86174.1]
  ISN73_06990 [XRD85238.1]
  ISN73_04035 [XRD84704.1]
  ISN73_20830 [XRD83611.1]
  ISN73_01805 [XRD84303.1]
  ISN73_17660 [XRD83039.1]
  ISN73_20845 [XRD83614.1]
  ISN73_15505 [XRD82653.1]
  ISN73_02590 [XRD86078.1]
  ISN73_11780 [XRD81990.1]
  ISN73_20520 (fragment) [XRD83557.1]
  ISN73_08295 [XRD85470.1]
  ISN73_18990 [XRD83276.1]
GT4
  ISN73_17640 [XRD83035.1]
  ISN73_01795 [XRD84301.1]
  ISN73_08930 [XRD85585.1]
  ISN73_08935 [XRD85586.1]
  ISN73_18525 [XRD83193.1]
  ISN73_01810 [XRD84304.1]
  ISN73_11620 [XRD81964.1]
  ISN73_17655 [XRD83038.1]
  ISN73_07515 [XRD85327.1]
  ISN73_18520 [XRD83192.1]
GT4+GT4
  ISN73_02625 [XRD84447.1]
GT4+GT4+GT4
  ISN73_18490 [XRD83186.1]
GT9
  ISN73_14025 [XRD82386.1]
GT19
  ISN73_05175 (LpxB) [XRD84904.1]
GT21
  ISN73_19025 (HpnI) [XRD83283.1]
GT28
  ISN73_18335 (MurG) [XRD83157.1]
GT30
  ISN73_01825 (WaaA) [XRD86068.1]
GT41
  ISN73_04735 [XRD84828.1]
  ISN73_10775 [XRD85910.1]
  ISN73_12510 [XRD82117.1]
GT51
  ISN73_16995 (MrcB) [XRD82920.1]
  ISN73_08250 (PbpC) [XRD86165.1]
  ISN73_03735 [XRD84651.1]
  ISN73_02700 (MtgA) [XRD84462.1]
GT84+GH189+GH94
  ISN73_08355 [XRD85481.1]
GT105
  ISN73_17595 (fragment) [XRD86325.1]
GT119
  ISN73_02845 (RodA) [XRD84491.1]
  ISN73_18340 (FtsW) [XRD83158.1]
GT121
  ISN73_20835 [XRD83612.1]
GTnc
  ISN73_02635 [XRD84449.1]
  ISN73_21635 [XRD83762.1]
  ISN73_05345 [XRD84937.1]
GTnc+GT2+GTnc
  ISN73_20050 (fragment) [XRD83468.1]
PL1
  ISN73_10510 [XRD85866.1]
  ISN73_21435 [XRD83723.1]
PL5
  ISN73_07265 [XRD86150.1]
PL9
  ISN73_19740 [XRD83412.1]
CE4
  ISN73_22730 [XRD83962.1]
CE4+GH153
  ISN73_14310 (PgaB) [XRD82434.1]
CE8
  ISN73_10475 [XRD85860.1]
CE9
  ISN73_20315 (NagA) [XRD83517.1]
CE11
  ISN73_18305 [XRD83151.1]
AA10+CBM73
  ISN73_01480 [XRD84242.1]
CBM5
  ISN73_22325 [XRD83887.1]
  ISN73_22490 [XRD83918.1]
CBM5+CBM5+GH18
  ISN73_06030 [XRD85065.1]
CBM5+GH18
  ISN73_06025 [XRD85064.1]
CBM48+GH13
  ISN73_00015 [XRD83985.1]
CBM50
  ISN73_02905 [XRD84502.1]
  ISN73_12600 [XRD82133.1]
  ISN73_12370 [XRD82091.1]
  ISN73_20800 [XRD83606.1]
  ISN73_11475 [XRD86227.1]
  ISN73_14465 [XRD82462.1]
  ISN73_02560 [XRD84439.1]
  ISN73_12145 [XRD86245.1]
CBM108+CBM32+CBM13
  ISN73_09870 [XRD85757.1]
CBMnc
  ISN73_09925 [XRD85766.1]

This is Dyella acidisoli 4MZ03.